# Protein homeostasis > proteolysis > metallopeptidase activities > FtsH endopeptidase activities > FtsH plastidial protease complexes > component FtsH7/9

Organism: Oryza alta
Source: MapMan bin assignment (PLAZA 5.0)

Genes assigned to this bin (2):
- GWHGAZTO019796
- GWHGAZTO071458

Identifier: 19.4.5.8.2.2
Parent bin: Protein homeostasis > proteolysis > metallopeptidase activities > FtsH endopeptidase activities > FtsH plastidial protease complexes
